Pathway: Glutathione metabolism - Teichococcus cervicalis
KEGG pathway rcv00480
Organism: Teichococcus cervicalis (Prokaryotes > Bacteria > Alphaproteobacteria > Roseomonas)
The steps and any description are KEGG's general ones. This genome's genes are matched to them by orthology.
Class: Metabolism > Metabolism of other amino acids

Glutathione biosynthesis, glutamate => glutathione (module M00118, complete in this genome):
Step 1: L-Glutamate => gamma-L-Glutamyl-L-cysteine. ATP + L-Glutamate + L-Cysteine <=> ADP + Orthophosphate + gamma-L-Glutamyl-L-cysteine (R00894, EC 6.3.2.2). Catalysed by glutamate---cysteine ligase: PFY06_02255.
Step 2: gamma-L-Glutamyl-L-cysteine => Glutathione. ATP + gamma-L-Glutamyl-L-cysteine + Glycine <=> ADP + Orthophosphate + Glutathione (R00497, EC 6.3.2.3). Catalysed by glutathione synthase: gshB (PFY06_12300).

Further reactions:
- 5-Oxoproline => L-Glutamate. ATP + 5-Oxoproline + 2 H2O <=> ADP + Orthophosphate + L-Glutamate (R00251, EC 3.5.2.9). Catalysed by 5-oxoprolinase (ATP-hydrolysing): PFY06_06585.
- NADPH + Glutathione disulfide => NADP+ + Glutathione. 2 Glutathione + NADP+ <=> Glutathione disulfide + NADPH + H+ (R00115, EC 1.8.1.7). Catalysed by glutathione reductase (NADPH): PFY06_03045, gorA (PFY06_08120).
- Glutathione => Glutathione disulfide. Hydrogen peroxide + 2 Glutathione <=> Glutathione disulfide + 2 H2O (R00274, EC 1.11.1.9). Catalysed by glutathione peroxidase: PFY06_04475, PFY06_11610.
- Glutathione => Cys-Gly + L-Glutamate. Glutathione + H2O <=> Cys-Gly + L-Glutamate (R00494, EC 3.4.19.13). Catalysed by gamma-glutamyltranspeptidase / glutathione hydrolase: PFY06_14780, ggt (PFY06_15350), PFY06_17590, PFY06_09430, ggt (PFY06_11260), ggt (PFY06_11620), ggt (PFY06_20675).
- Cys-Gly => Glycine + L-Cysteine. Cys-Gly + H2O <=> L-Cysteine + Glycine (R00899, EC 3.4.11.1, 3.4.11.2). Catalysed by leucyl aminopeptidase: PFY06_03385, PFY06_03390; aminopeptidase N: pepN (PFY06_00595).
- Glutathione + L-Amino acid => (5-L-Glutamyl)-L-amino acid + Cys-Gly. Glutathione + L-Amino acid <=> Cys-Gly + (5-L-Glutamyl)-L-amino acid (R01262, EC 2.3.2.2). Catalysed by gamma-glutamyltranspeptidase / glutathione hydrolase: PFY06_14780, ggt, PFY06_17590, PFY06_09430.
- RX + Glutathione => R-S-Glutathione. RX + Glutathione <=> Halide + R-S-Glutathione (R03522, EC 2.5.1.18). Catalysed by glutathione S-transferase: PFY06_15760, PFY06_06080, PFY06_06860, PFY06_12230, PFY06_13460, PFY06_14310.
- R-S-Glutathione => R-S-Cysteinylglycine + L-Glutamate. R-S-Glutathione + H2O <=> R-S-Cysteinylglycine + L-Glutamate (R03916, EC 2.3.2.2). Catalysed by gamma-glutamyltranspeptidase / glutathione hydrolase: PFY06_14780, ggt, PFY06_17590, PFY06_09430.
- R-S-Cysteinylglycine => S-Substituted L-cysteine + Glycine. R-S-Cysteinylglycine + H2O <=> S-Substituted L-cysteine + Glycine (R04951, EC 3.4.11.1, 3.4.11.2). Catalysed by leucyl aminopeptidase: PFY06_03385, PFY06_03390; aminopeptidase N: pepN.
- Glutathione <=> Cys-Gly + 5-Oxoproline (R11861, EC 4.3.2.7). Catalysed by glutathione-specific gamma-glutamylcyclotransferase: PFY06_20070.
- Glutathione => Glutathione disulfide. 2 Glutathione + ROOH <=> Glutathione disulfide + H2O + ROH (R12578, EC 1.11.1.27). Catalysed by glutaredoxin/glutathione-dependent peroxiredoxin: PFY06_15475.
- NADP+ => NADPH. Isocitrate + NADP+ <=> 2-Oxoglutarate + CO2 + NADPH + H+ (R00267, EC 1.1.1.42). Catalysed by isocitrate dehydrogenase: PFY06_11645.
- NADP+ => NADPH. beta-D-Glucose 6-phosphate + NADP+ <=> D-Glucono-1,5-lactone 6-phosphate + NADPH + H+ (R02736, EC 1.1.1.363, 1.1.1.49). Catalysed by glucose-6-phosphate 1-dehydrogenase: zwf (PFY06_19780).
- L-Ornithine => Putrescine. L-Ornithine <=> Putrescine + CO2 (R00670, EC 4.1.1.17). Catalysed by ornithine decarboxylase: PFY06_16820.
- Putrescine => Spermidine. S-Adenosylmethioninamine + Putrescine <=> 5'-Methylthioadenosine + Spermidine (R01920, EC 2.5.1.16). Catalysed by spermidine synthase: speE (PFY06_10710).
- Cadaverine => Aminopropylcadaverine. S-Adenosylmethioninamine + Cadaverine <=> 5'-Methylthioadenosine + Aminopropylcadaverine (R08359, EC 2.5.1.16). Catalysed by spermidine synthase: speE.

Modules complete in this genome:
- Glutathione biosynthesis, glutamate => glutathione (M00118)
